Pathway: RNA polymerase - Mucilaginibacter celer
KEGG pathway muh03020
Organism: Mucilaginibacter celer (Prokaryotes > Bacteria > Bacteroidota > Mucilaginibacter)
The steps and any description are KEGG's general ones. This genome's genes are matched to them by orthology.
Class: Genetic Information Processing > Transcription

Genes:
* rpoB (HYN43_018265): DNA-directed RNA polymerase subunit beta [K03043; EC 2.7.7.6]
* rpoC (HYN43_018260): DNA-directed RNA polymerase subunit beta' [K03046; EC 2.7.7.6]
* HYN43_028240: DNA-directed RNA polymerase subunit alpha [K03040; EC 2.7.7.6]
